Riboflavin biosynthesis in Blastopirellula retiformator

Class: Cofactor biosynthesis. Proteins placed by automatic annotation (unreviewed entries).

Sub-pathway: 2-hydroxy-3-oxobutyl phosphate from D-ribulose 5-phosphate
Step 1 of 1: 3,4-dihydroxy-2-butanone-4-phosphate synthase (EC 4.1.99.12); GTP cyclohydrolase II (EC 3.5.4.25). Genes: ribBA (Enr8_45340, A0A5C5UUR9)
  D-ribulose 5-phosphate = (2S)-2-hydroxy-3-oxobutyl phosphate + formate + H(+) [RHEA:18457]
  GTP + 4 H2O = 2,5-diamino-6-hydroxy-4-(5-phosphoribosylamino)-pyrimidine + formate + 2 phosphate + 3 H(+) [RHEA:23704]

Sub-pathway: 5-amino-6-(D-ribitylamino)uracil from GTP
Step 2 of 4: diaminohydroxyphosphoribosylaminopyrimidine deaminase (EC 3.5.4.26); 5-amino-6-(5-phosphoribosylamino)uracil reductase (EC 1.1.1.193). Genes: ribD (Enr8_26270, A0A5C5V359)
  2,5-diamino-6-hydroxy-4-(5-phosphoribosylamino)-pyrimidine + H2O + H(+) = 5-amino-6-(5-phospho-D-ribosylamino)uracil + NH4(+) [RHEA:21868]
  5-amino-6-(5-phospho-D-ribitylamino)uracil + NADP(+) = 5-amino-6-(5-phospho-D-ribosylamino)uracil + NADPH + H(+) [RHEA:17845]

Sub-pathway: riboflavin from 2-hydroxy-3-oxobutyl phosphate and 5-amino-6-(D-ribitylamino)uracil
Step 1 of 2: 6,7-dimethyl-8-ribityllumazine synthase (EC 2.5.1.78). Genes: ribH (Enr8_39190, A0A5C5V1Z7)
  (2S)-2-hydroxy-3-oxobutyl phosphate + 5-amino-6-(D-ribitylamino)uracil = 6,7-dimethyl-8-(1-D-ribityl)lumazine + phosphate + 2 H2O + H(+) [RHEA:26152]
